Lipopolysaccharide biosynthesis in Blastopirellula marina DSM 3645

Class: Bacterial outer membrane biogenesis. Proteins placed by automatic annotation (unreviewed entries).

Member: 3-deoxy-8-phosphooctulonate synthase (EC 2.5.1.55). Genes: kdsA (DSM3645_22701, A3ZPX7)
  D-arabinose 5-phosphate + phosphoenolpyruvate + H2O = 3-deoxy-alpha-D-manno-2-octulosonate-8-phosphate + phosphate [RHEA:14053]
